One subsystem of EMBL GEMs Pseudoalteromonas spongiae UST010723 006, a genome-scale metabolic model of Pseudoalteromonas spongiae UST010723 006: 7 reactions and 6 genes.
The model file names no subsystems; reactions are grouped by the subsystem or pathway that their identifiers have in BiGG, VMH, KEGG or MetaCyc, so a group may be only a fragment of its pathway.

1. Palmitoyl CoA desaturase  n C160CoA   n C161CoA, EC 1.14.19.1
   H+ + NADPH + O2 + Palmitoyl-CoA (n-C16:0CoA) -> 2 H2O + Hexadecenoyl-CoA (n-C16:1CoA) + NADP+  (cytosol)
   Genes: WP_010562170.1 or WP_051320912.1

2. Stearoyl CoA desaturase  n C180CoA   n C181CoA, EC 1.14.19.1
   H+ + NADPH + O2 + Stearoyl-CoA (n-C18:0CoA) -> 2 H2O + NADP+ + Octadecenoyl-CoA (n-C18:1CoA)  (cytosol)
   Genes: WP_010562170.1

3. Fatty acid oxidation (n-C16:0)
   ATP + 8 CoA + 7 FAD + 7 H2O + Hexadecanoate (n-C16:0) + 7 NAD+ -> 8 Acetyl-CoA + AMP + 7 FADH2 + 7 H+ + 7 NADH + Diphosphate  (cytosol)
   Genes: WP_010559210.1 and WP_010560460.1 and WP_010561301.1 and WP_010561302.1

4. Fatty acid oxidation (octadecanoate)
   ATP + 9 CoA + 8 FAD + 8 H2O + 8 NAD+ + Octadecanoate (n-C18:0) -> 9 Acetyl-CoA + AMP + 8 FADH2 + 8 H+ + 8 NADH + Diphosphate  (cytosol)
   Genes: WP_010559210.1 and WP_010560460.1 and WP_010561301.1 and WP_010561302.1

5. Fatty acid synthase  n C140, EC 2.3.1.85
   Dodecanoate (n-C12:0) + 3 H+ + Malonyl-CoA + 2 NADPH -> CO2 + CoA + H2O + 2 NADP+ + Tetradecanoate (n-C14:0)  (cytosol)

6. Fatty acid oxidation (tetradecanoate)
   ATP + 7 CoA + 6 FAD + 6 H2O + 6 NAD+ + Tetradecanoate (n-C14:0) -> 7 Acetyl-CoA + AMP + 6 FADH2 + 6 H+ + 6 NADH + Diphosphate  (cytosol)
   Genes: WP_010559210.1 and WP_010560460.1 and WP_010561301.1 and WP_010561302.1

7. PLCD
   H2O + Phosphatidyl 1D myo inositol -> 1,2-Diacyl-sn-glycerol (dihexadecanoyl, n-C16:0) + H+ + 1D-myo-Inositol 1-phosphate  (cytosol)

Genes: WP_010562170.1, WP_051320912.1, WP_010559210.1, WP_010560460.1, WP_010561301.1, WP_010561302.1

Subsystem: Fatty Acid Metabolism